L-cysteine biosynthesis in Pandoraea horticolens

Class: Amino-acid biosynthesis. Proteins placed by automatic annotation (unreviewed entries).

Sub-pathway: L-cysteine from L-serine
Step 2 of 2: cysteine synthase (EC 2.5.1.47). Genes: cysM (PHO31112_05051, A0A5E4Z6X9)
  O-acetyl-L-serine + hydrogen sulfide = L-cysteine + acetate [RHEA:14829]
